# Nucleotide metabolism > purines > ribonucleotide (RN) anabolism > N-succinyl 5-aminoimidazole-4-carboxamide RN synthase

Organism: Malus domestica
Source: MapMan bin assignment (PLAZA 5.0)

Genes assigned to this bin (2):
- MD00G1136500
- MD15G1379800

Identifier: 6.1.1.7
Parent bin: Nucleotide metabolism > purines > ribonucleotide (RN) anabolism
